Aminosugar metabolism in Stenotrophomonas rhizophila PCA13
Subsystem of AGORA2 Stenotrophomonas rhizophila PCA13, a genome-scale metabolic model of Stenotrophomonas rhizophila PCA13, version 2.01. It holds 13 reactions and 14 genes.

1. N-acetylgalactosamine kinase (6-phosphate) (ACGALK3), EC 2.7.1.157
   N-acetyl-D-galactosamine + ATP → N-Acetyl-D-galactosamine 6-phosphate + ADP + H+  (cytosol)

2. Hexosaminidase (AHEXASE3), EC 3.2.1.52
   N,N-diacetylchitobiose + H2O ⇌ 2 N-acetyl-D-glucosamine  (cytosol)
   Genes: g.245260.CDS.967

3. N-Acetylglucosamine Kinase (ACGAMK), EC 2.7.1.59
   N-acetyl-D-glucosamine + ATP → N-acetyl-D-glucosamine 6-phosphate(2-) + ADP + H+  (cytosol)
   Genes: g.245260.CDS.200 or g.245260.CDS.2821

4. N-Acetylglucosamine-6-Phosphate Deacetylase (AGDC), EC 3.5.1.25
   N-acetyl-D-glucosamine 6-phosphate(2-) + H2O → Acetate + D-Glucosamine 6-phosphate  (cytosol)
   Genes: g.245260.CDS.734 or g.245260.CDS.1

5. Glucosamine-6-Phosphate Deaminase (G6PDA), EC 3.5.99.6
   D-Glucosamine 6-phosphate + H2O → D-Fructose 6-phosphate + Ammonium  (cytosol)
   Genes: g.245260.CDS.965

6. Glutamine-Fructose-6-Phosphate Transaminase (GF6PTA), EC 2.6.1.16
   D-Fructose 6-phosphate + L-glutamine → D-Glucosamine 6-phosphate + L-glutamate  (cytosol)
   Genes: g.245260.CDS.553

7. CDPglucose 4,6-hydro-lyase (CDPGHL), EC 4.2.1.45
   CDPglucose → CDP-4-dehydro-6-deoxy-D-glucose + H2O  (cytosol)
   Genes: g.245260.CDS.1266

8. UDP-N-Acetylglucosamine Diphosphorylase (UAGDP), EC 2.7.7.23
   N-Acetyl-D-glucosamine 1-phosphate + H+ + UTP → Diphosphate + UDP-N-acetyl-alpha-D-glucosamine(2-)  (cytosol)
   Genes: g.245260.CDS.726 and g.245260.CDS.726

9. UDP-N-acetylglucosamine 2-epimerase (UAG2E), EC 5.1.3.14
   UDP-N-acetyl-alpha-D-glucosamine(2-) ⇌ UDP-N-acetyl-D-mannosamine  (cytosol)
   Genes: g.245260.CDS.3023

10. UDP-N-acetyl-D-glucosamine 2-epimerase (Hydrolysis) (UAG2EMA), EC 3.2.1.183, 5.1.3.14, 5.1.3.7
   H2O + UDP-N-acetyl-alpha-D-glucosamine(2-) ⇌ N-acetyl-D-mannosamine + H+ + UDP  (cytosol)
   Genes: g.245260.CDS.3023

11. UDP-N-Acetylglucosamine 4-Epimerase (UAG4E), EC 5.1.3.7
   UDP-N-acetyl-alpha-D-glucosamine(2-) ⇌ UDP-N-acetyl-D-galactosamine(2-)  (cytosol)
   Genes: g.245260.CDS.360 or g.245260.CDS.2198

12. UDP-N-acetylglucosamine acyltransferase (UAGAAT), EC 2.3.1.129
   (R)-3-Hydroxytetradecanoyl-[acyl-carrier protein] + UDP-N-acetyl-alpha-D-glucosamine(2-) ⇌ acyl carrier protein + UDP-3-O-(3-hydroxytetradecanoyl)-N-acetylglucosamine  (cytosol)
   Genes: g.245260.CDS.2922

13. UDP-N-acetylglucosamine 1-carboxyvinyltransferase (EC 2.5.1.7) (UAGCVT_r)
   Phosphoenolpyruvate + UDP-N-acetyl-alpha-D-glucosamine(2-) ⇌ phosphate + UDP-N-acetyl-3-O-(1-carboxyvinyl)-D-glucosamine  (cytosol)
   Genes: g.245260.CDS.2606